One subsystem of AGORA2 Collinsella aerofaciens ERR2230112, a genome-scale metabolic model of Collinsella aerofaciens ERR2230112, version 2.01: 98 reactions and 15 genes.

- 14-methyl-hexa-decanoyl-ACP + Coenzyme A <=> acyl carrier protein + fa12coa,Anteiso-C17:0 CoA Anteisoheptadecanoyl-CoA in the cytosol. 14-methyl-hexa-decanoyl-ACP[acyl-carrier-protein] transferase (EC 2.3.1.180), encoded by ERR2230112.contigs.RAST.CDS.1205. MetaNetX MNXR53361.
- 2-methylbutanoyl-CoA(4-) + acyl carrier protein <=> 2-methylbutanoyl-ACP,2-methylbutyryl-ACP + Coenzyme A in the cytosol. 2-methylbutanoyl-CoA[acyl-carrier-protein] transferase (EC 2.3.1.180), encoded by ERR2230112.contigs.RAST.CDS.1205. MetaNetX MNXR53357.
- 12-methyl-tetra-decanoyl-ACP + Coenzyme A <=> acyl carrier protein + fa4coa,Anteiso-C15:0 CoA Anteisopentadecanoyl-CoA in the cytosol. 12-methyl-tetra-decanoyl-ACP[acyl-carrier-protein] transferase (EC 2.3.1.180), encoded by ERR2230112.contigs.RAST.CDS.1205. MetaNetX MNXR53360.
- acyl carrier protein + isobutyryl-CoA(4-) <=> 2-methylpropionyl-ACP,isobutyryl-ACP + Coenzyme A in the cytosol. 2-methylpropionyl-CoA[acyl-carrier-protein] transferase (EC 2.3.1.180), encoded by ERR2230112.contigs.RAST.CDS.1205. MetaNetX MNXR53359.
- 14-methyl-pentadecanoyl-ACP + Coenzyme A <=> acyl carrier protein + fa6coa,Iso-C16:0 CoA Isohexadecanoyl-CoA in the cytosol. 14-methyl-pentadecanoyl-ACP[acyl-carrier-protein] transferase (EC 2.3.1.180), encoded by ERR2230112.contigs.RAST.CDS.1205. MetaNetX MNXR53365.
- 15-methyl-hexa-decanoyl-ACP + Coenzyme A <=> acyl carrier protein + fa11coa, Iso-C17:0 CoA Isoheptadecanoyl-CoA in the cytosol. 15-methyl-hexa-decanoyl-ACP[acyl-carrier-protein] transferase (EC 2.3.1.180), encoded by ERR2230112.contigs.RAST.CDS.1205. MetaNetX MNXR53363.
- 13-methyl-tetra-decanoyl-ACP + Coenzyme A <=> acyl carrier protein + fa3coa,Iso-C15:0 CoA Isopentadecanoyl-CoA in the cytosol. 13-methyl-tetra-decanoyl-ACP[acyl-carrier-protein] transferase (EC 2.3.1.180), encoded by ERR2230112.contigs.RAST.CDS.1205. MetaNetX MNXR53362.
- 12-methyl-tridecanoyl-ACP + Coenzyme A <=> acyl carrier protein + fa1coa,Iso-C14:0 CoA Isotetradecanoyl-CoA in the cytosol. 12-methyl-tridecanoyl-ACP[acyl-carrier-protein] transferase (EC 2.3.1.180), encoded by ERR2230112.contigs.RAST.CDS.1205. MetaNetX MNXR53364.
- acyl carrier protein + Isovaleryl-CoA <=> 3-methylbutanoyl-ACP,isovaleryl-ACP + Coenzyme A in the cytosol. 3-methylbutanoyl-CoA[acyl-carrier-protein] transferase (EC 2.3.1.180), encoded by ERR2230112.contigs.RAST.CDS.1205. MetaNetX MNXR53358.
- Coenzyme A + Palmitoyl-ACP (n-C16:0ACP) <=> acyl carrier protein + Palmitoyl-CoA (n-C16:0CoA) in the cytosol. hexadecanoyl-ACP[acyl-carrier-protein] transferase (EC 2.3.1.180), encoded by ERR2230112.contigs.RAST.CDS.1205. MetaNetX MNXR78083.
- Coenzyme A + Octadecanoyl-ACP (n-C18:0ACP) <=> acyl carrier protein + Stearoyl-CoA (n-C18:0CoA) in the cytosol. stearyl-ACP[acyl-carrier-protein] transferase (EC 2.3.1.180), encoded by ERR2230112.contigs.RAST.CDS.1205. MetaNetX MNXR53368.
- Coenzyme A + Myristoyl-ACP (n-C14:0ACP) <=> acyl carrier protein + Tetradecanoyl-CoA (n-C14:0CoA) in the cytosol. tetradecanoyl-ACP[acyl-carrier-protein] transferase (EC 2.3.1.180), encoded by ERR2230112.contigs.RAST.CDS.1205. MetaNetX MNXR53366.
- 1-tetradecanoyl-sn-glycerol 3-phosphate + Tetradecanoyl-CoA (n-C14:0CoA) => Coenzyme A + 1,2-ditetradecanoyl-sn-glycerol 3-phosphate in the cytosol. myristoyl-1-acylglycerol-3-phosphate O-acyltransferase (EC 2.3.1.51), encoded by ERR2230112.contigs.RAST.CDS.1793. MetaNetX MNXR94333.
- CTP + proton + 1,2-ditetradecanoyl-sn-glycerol 3-phosphate => CDP-1,2-ditetradecanoylglycerol + Diphosphate in the cytosol. CDP-diacylglycerol synthetase (n-C14:0) (EC 2.7.7.41), encoded by ERR2230112.contigs.RAST.CDS.1711. MetaNetX MNXR82152.
- CDP-1,2-ditetradecanoylglycerol + Glycerol 3-phosphate => CMP + proton + Phosphatidylglycerophosphate (ditetradecanoyl, n-C14:0) in the cytosol. Phosphatidylglycerol synthase (n-C14:0) (EC 2.7.8.5), encoded by ERR2230112.contigs.RAST.CDS.1775 or ERR2230112.contigs.RAST.CDS.1752. MetaNetX MNXR69693.
- 1-octadecanoyl-sn-glycerol 3-phosphate + Stearoyl-CoA (n-C18:0CoA) => Coenzyme A + 1,2-dioctadecanoyl-sn-glycerol 3-phosphate in the cytosol. stearoyl-1-acylglycerol-3-phosphate O-acyltransferase (EC 2.3.1.51), encoded by ERR2230112.contigs.RAST.CDS.1793. MetaNetX MNXR94334.
- CTP + proton + 1,2-dioctadecanoyl-sn-glycerol 3-phosphate => CDP-1,2-dioctadecanoylglycerol + Diphosphate in the cytosol. CDP-diacylglycerol synthetase (n-C18:0) (EC 2.7.7.41), encoded by ERR2230112.contigs.RAST.CDS.1711. MetaNetX MNXR82154.
- CDP-1,2-dioctadecanoylglycerol + Glycerol 3-phosphate => CMP + proton + Phosphatidylglycerophosphate (dioctadecanoyl, n-C18:0) in the cytosol. Phosphatidylglycerol synthase (n-C18:0) (EC 2.7.8.5), encoded by ERR2230112.contigs.RAST.CDS.1775 or ERR2230112.contigs.RAST.CDS.1752. MetaNetX MNXR69698.
- Water + Phosphatidylglycerophosphate (dioctadecanoyl, n-C18:0) => Phosphatidylglycerol (dioctadecanoyl, n-C18:0) + hydrogenphosphate in the cytosol. phosphatidylglycerol phosphate phosphatase (n-C18:0) (EC 3.1.3.27), no gene assigned. MetaNetX MNXR69686.
- 2 Phosphatidylglycerol (dioctadecanoyl, n-C18:0) <=> cardiolipin (tetraoctadecanoyl, n-C18:0) + Glycerol in the cytosol. stearoyl-cardiolipin synthase (EC 2.7.8.-), no gene assigned. MetaNetX MNXR80555.
- 2 Phosphatidylglycerol (14-methyl-hexadecanoyl, anteiso-C17) <=> cardiolipin (14-methyl-hexadecanoyl, anteiso-C17) + Glycerol in the cytosol. anteisoheptadecanoyl-cardiolipin synthase (EC 2.7.8.-), no gene assigned. MetaNetX MNXR80557.
- 2 Phosphatidylglycerol (15-methyl-hexadecanoyl, iso-C17) <=> cardiolipin (15-methyl-hexadecanoyl, iso-C17) + Glycerol in the cytosol. isoheptadecanoyl-cardiolipin synthase (EC 2.7.8.-), no gene assigned. MetaNetX MNXR80556.
- Glycerol + Nicotinamide adenine dinucleotide => glycerone + proton + Nicotinamide adenine dinucleotide - reduced in the cytosol. Glycerol dehydrogenase (EC 1.1.1.6), encoded by ERR2230112.contigs.RAST.CDS.588 or ERR2230112.contigs.RAST.CDS.1316 or ERR2230112.contigs.RAST.CDS.589. MetaNetX MNXR69172.
- ATP + Glycerol => ADP + Glycerol 3-phosphate + proton in the cytosol. Glycerol Kinase (EC 2.7.1.30), encoded by ERR2230112.contigs.RAST.CDS.1928. Rhea 21647; KEGG R00847; MetaNetX MNXR100348.
- Dodecanoyl-ACP (n-C12:0ACP) + Glycerol 3-phosphate => 1-acyl-sn-glycerol 3-phosphate(2-) + acyl carrier protein in the cytosol. glycerol-3-phosphate acyltransferase (C12:0) (EC 2.3.1.15), encoded by ERR2230112.contigs.RAST.CDS.1789 and ERR2230112.contigs.RAST.CDS.43. MetaNetX MNXR55513.
- 1-acyl-sn-glycerol 3-phosphate(2-) + Dodecanoyl-ACP (n-C12:0ACP) => acyl carrier protein + 1,2-didodecanoyl-sn-glycerol 3-phosphate in the cytosol. 1-tetradecanoyl-sn-glycerol 3-phosphate O-acyltransferase (n-C12:0) (EC 2.3.1.51), encoded by ERR2230112.contigs.RAST.CDS.1793. MetaNetX MNXR68311.
- CTP + proton + 1,2-didodecanoyl-sn-glycerol 3-phosphate => CDP-1,2-didodecanoylglycerol + Diphosphate in the cytosol. CDP-diacylglycerol synthetase (n-C12:0) (EC 2.7.7.41), encoded by ERR2230112.contigs.RAST.CDS.1711. MetaNetX MNXR68647.
- CDP-1,2-didodecanoylglycerol + Glycerol 3-phosphate => CMP + proton + Phosphatidylglycerophosphate (didodecanoyl, n-C12:0) in the cytosol. Phosphatidylglycerol synthase (n-C12:0) (EC 2.7.8.5), encoded by ERR2230112.contigs.RAST.CDS.1752 or ERR2230112.contigs.RAST.CDS.1775. MetaNetX MNXR69692.
- Glycerol 3-phosphate + Myristoyl-ACP (n-C14:0ACP) => 1-tetradecanoyl-sn-glycerol 3-phosphate + acyl carrier protein in the cytosol. glycerol-3-phosphate acyltransferase (C14:0) (EC 2.3.1.15), encoded by ERR2230112.contigs.RAST.CDS.1789 and ERR2230112.contigs.RAST.CDS.43. MetaNetX MNXR69065.
- 1-tetradecanoyl-sn-glycerol 3-phosphate + Myristoyl-ACP (n-C14:0ACP) => acyl carrier protein + 1,2-ditetradecanoyl-sn-glycerol 3-phosphate in the cytosol. 1-tetradecanoyl-sn-glycerol 3-phosphate O-acyltransferase (n-C14:0) (EC 2.3.1.51), encoded by ERR2230112.contigs.RAST.CDS.1793. MetaNetX MNXR81582.
- Glycerol 3-phosphate + cis-tetradec-7-enoyl-[acyl-carrier protein] (n-C14:1) => 1-tetradec-7-enoyl-sn-glycerol 3-phosphate + acyl carrier protein in the cytosol. glycerol-3-phosphate acyltransferase (C14:1) (EC 2.3.1.15), encoded by ERR2230112.contigs.RAST.CDS.1789 and ERR2230112.contigs.RAST.CDS.43. MetaNetX MNXR69066.
- 1-tetradec-7-enoyl-sn-glycerol 3-phosphate + cis-tetradec-7-enoyl-[acyl-carrier protein] (n-C14:1) => acyl carrier protein + 1,2-ditetradec-7-enoyl-sn-glycerol 3-phosphate in the cytosol. 1-tetradec-7-enoyl-sn-glycerol 3-phosphate O-acyltransferase (n-C14:1) (EC 2.3.1.51), encoded by ERR2230112.contigs.RAST.CDS.1793. MetaNetX MNXR68313.
- CTP + proton + 1,2-ditetradec-7-enoyl-sn-glycerol 3-phosphate => CDP-1,2-ditetradec-7-enoylglycerol + Diphosphate in the cytosol. CDP-diacylglycerol synthetase (n-C14:1) (EC 2.7.7.41), encoded by ERR2230112.contigs.RAST.CDS.1711. MetaNetX MNXR68649.
- CDP-1,2-ditetradec-7-enoylglycerol + Glycerol 3-phosphate => CMP + proton + Phosphatidylglycerophosphate (ditetradec-7-enoyl, n-C14:1) in the cytosol. Phosphatidylglycerol synthase (n-C14:1) (EC 2.7.8.5), encoded by ERR2230112.contigs.RAST.CDS.1775 or ERR2230112.contigs.RAST.CDS.1752. MetaNetX MNXR69694.
- Glycerol 3-phosphate + Palmitoyl-ACP (n-C16:0ACP) => 1-hexadecanoyl-sn-glycerol 3-phosphate + acyl carrier protein in the cytosol. glycerol-3-phosphate acyltransferase (C16:0) (EC 2.3.1.15), encoded by ERR2230112.contigs.RAST.CDS.43 and ERR2230112.contigs.RAST.CDS.1789. MetaNetX MNXR69067.
- 1-hexadecanoyl-sn-glycerol 3-phosphate + Palmitoyl-CoA (n-C16:0CoA) => Coenzyme A + 1,2-dihexadecanoyl-sn-glycerol 3-phosphate in the cytosol. palmitoyl-1-acylglycerol-3-phosphate O-acyltransferase (EC 2.3.1.51), encoded by ERR2230112.contigs.RAST.CDS.1793. MetaNetX MNXR94332.
- CTP + proton + 1,2-dihexadecanoyl-sn-glycerol 3-phosphate => CDP-1,2-dihexadecanoylglycerol + Diphosphate in the cytosol. CDP-diacylglycerol synthetase (n-C16:0) (EC 2.7.7.41), encoded by ERR2230112.contigs.RAST.CDS.1711. MetaNetX MNXR82153.
- CDP-1,2-dihexadecanoylglycerol + Glycerol 3-phosphate => CMP + proton + Phosphatidylglycerophosphate (dihexadecanoyl, n-C16:0) in the cytosol. Phosphatidylglycerol synthase (n-C16:0) (EC 2.7.8.5), encoded by ERR2230112.contigs.RAST.CDS.1752 or ERR2230112.contigs.RAST.CDS.1775. MetaNetX MNXR69695.
- 1-hexadecanoyl-sn-glycerol 3-phosphate + Palmitoyl-ACP (n-C16:0ACP) => acyl carrier protein + 1,2-dihexadecanoyl-sn-glycerol 3-phosphate in the cytosol. 1-hexadecanoyl-sn-glycerol 3-phosphate O-acyltransferase (n-C16:0) (EC 2.3.1.51), encoded by ERR2230112.contigs.RAST.CDS.1793. MetaNetX MNXR81583.
- Glycerol 3-phosphate + cis-hexadec-9-enoyl-[acyl-carrier protein] (n-C16:1) => 1-hexadec-9-enoyl-sn-glycerol 3-phosphate + acyl carrier protein in the cytosol. glycerol-3-phosphate acyltransferase (C16:1) (EC 2.3.1.15), encoded by ERR2230112.contigs.RAST.CDS.1789 and ERR2230112.contigs.RAST.CDS.43. MetaNetX MNXR82925.
- 1-hexadec-9-enoyl-sn-glycerol 3-phosphate + cis-hexadec-9-enoyl-[acyl-carrier protein] (n-C16:1) => acyl carrier protein + 1,2-dihexadec-9-enoyl-sn-glycerol 3-phosphate in the cytosol. 1-hexadec-7-enoyl-sn-glycerol 3-phosphate O-acyltransferase (n-C16:1) (EC 2.3.1.51), encoded by ERR2230112.contigs.RAST.CDS.1793. MetaNetX MNXR81585.
- CTP + proton + 1,2-dihexadec-9-enoyl-sn-glycerol 3-phosphate => CDP-1,2-dihexadec-9-enoylglycerol + Diphosphate in the cytosol. CDP-diacylglycerol synthetase (n-C16:1) (EC 2.7.7.41), encoded by ERR2230112.contigs.RAST.CDS.1711. MetaNetX MNXR68652.
- CDP-1,2-dihexadec-9-enoylglycerol + Glycerol 3-phosphate => CMP + proton + Phosphatidylglycerophosphate (dihexadec-9-enoyl, n-C16:1) in the cytosol. Phosphatidylglycerol synthase (n-C16:1) (EC 2.7.8.5), encoded by ERR2230112.contigs.RAST.CDS.1775 or ERR2230112.contigs.RAST.CDS.1752. MetaNetX MNXR69697.
- Glycerol 3-phosphate + Octadecanoyl-ACP (n-C18:0ACP) => 1-octadecanoyl-sn-glycerol 3-phosphate + acyl carrier protein in the cytosol. glycerol-3-phosphate acyltransferase (C18:0) (EC 2.3.1.15), encoded by ERR2230112.contigs.RAST.CDS.1789 and ERR2230112.contigs.RAST.CDS.43. MetaNetX MNXR82926.
- 1-octadecanoyl-sn-glycerol 3-phosphate + Octadecanoyl-ACP (n-C18:0ACP) => acyl carrier protein + 1,2-dioctadecanoyl-sn-glycerol 3-phosphate in the cytosol. 1-octadecanoyl-sn-glycerol 3-phosphate O-acyltransferase (n-C18:0) (EC 2.3.1.51), encoded by ERR2230112.contigs.RAST.CDS.1793. MetaNetX MNXR81586.
- Glycerol 3-phosphate + cis-octadec-11-enoyl-[acyl-carrier protein] (n-C18:1) => 1-octadec-11-enoyl-sn-glycerol 3-phosphate + acyl carrier protein in the cytosol. glycerol-3-phosphate acyltransferase (C18:1) (EC 2.3.1.15), encoded by ERR2230112.contigs.RAST.CDS.43 and ERR2230112.contigs.RAST.CDS.1789. MetaNetX MNXR82928.
- 1-octadec-11-enoyl-sn-glycerol 3-phosphate + cis-octadec-11-enoyl-[acyl-carrier protein] (n-C18:1) => acyl carrier protein + 1,2-dioctadec-11-enoyl-sn-glycerol 3-phosphate in the cytosol. 1-octadec-7-enoyl-sn-glycerol 3-phosphate O-acyltransferase (n-C18:1) (EC 2.3.1.51), encoded by ERR2230112.contigs.RAST.CDS.1793. MetaNetX MNXR81588.
- CTP + proton + 1,2-dioctadec-11-enoyl-sn-glycerol 3-phosphate => CDP-1,2-dioctadec-11-enoylglycerol + Diphosphate in the cytosol. CDP-diacylglycerol synthetase (n-C18:1) (EC 2.7.7.41), encoded by ERR2230112.contigs.RAST.CDS.1711. MetaNetX MNXR68654.
- CDP-1,2-dioctadec-11-enoylglycerol + Glycerol 3-phosphate => CMP + proton + Phosphatidylglycerophosphate (dioctadec-11-enoyl, n-C18:1) in the cytosol. Phosphatidylglycerol synthase (n-C18:1) (EC 2.7.8.5), encoded by ERR2230112.contigs.RAST.CDS.1775 or ERR2230112.contigs.RAST.CDS.1752. MetaNetX MNXR69699.
- fa4coa,Anteiso-C15:0 CoA Anteisopentadecanoyl-CoA + Glycerol 3-phosphate + proton => 1-anteisopentadecanoyl-sn-glycerol 3-phosphate (12-methyl-tetradecanoyl, anteiso-C15) + Coenzyme A in the cytosol. anteisopentadecanoyl-glycerol-3-phosphate O-acyltransferase (EC 2.3.1.15), encoded by ERR2230112.contigs.RAST.CDS.43 and ERR2230112.contigs.RAST.CDS.1789. MetaNetX MNXR28666.
- 1-anteisopentadecanoyl-sn-glycerol 3-phosphate (12-methyl-tetradecanoyl, anteiso-C15) + fa4coa,Anteiso-C15:0 CoA Anteisopentadecanoyl-CoA => Coenzyme A + proton + 1,2-dianteisopentadecanoyl-sn-glycerol 3-phosphate (12-methyl-tetradecanoyl, anteiso-C15) in the cytosol. anteisopentadecanoyl-1-acylglycerol-3-phosphate O-acyltransferase (EC 2.3.1.51), encoded by ERR2230112.contigs.RAST.CDS.1793. MetaNetX MNXR28675.
- CTP + proton + 1,2-dianteisopentadecanoyl-sn-glycerol 3-phosphate (12-methyl-tetradecanoyl, anteiso-C15) => CDP-1,2-dianteisopentadecanoylglycerol (12-methyl-tetradecanoyl, anteiso-C15) + Diphosphate in the cytosol. anteisopentadecanoyl-phosphatidate cytidylyltransferase (EC 2.7.7.41), encoded by ERR2230112.contigs.RAST.CDS.1711. MetaNetX MNXR80505.
- CDP-1,2-dianteisopentadecanoylglycerol (12-methyl-tetradecanoyl, anteiso-C15) + Glycerol 3-phosphate => CMP + proton + Phosphatidylglycerophosphate (12-methyl-tetradecanoyl, anteiso-C15) in the cytosol. anteisopentadecanoyl-CDPdiacylglycerolsn-glycerol-3-phosphate 3-phosphatidyltransferase (EC 2.7.8.5), encoded by ERR2230112.contigs.RAST.CDS.1775 or ERR2230112.contigs.RAST.CDS.1752. MetaNetX MNXR28720.
- fa12coa,Anteiso-C17:0 CoA Anteisoheptadecanoyl-CoA + Glycerol 3-phosphate => 1-anteisoheptadecanoyl-sn-glycerol 3-phosphate (14-methyl-hexadecanoyl, anteiso-C17) + Coenzyme A in the cytosol. anteisoheptadecanoyl-glycerol-3-phosphate O-acyltransferase (EC 2.3.1.15), encoded by ERR2230112.contigs.RAST.CDS.1789 and ERR2230112.contigs.RAST.CDS.43. MetaNetX MNXR28663.
- 1-anteisoheptadecanoyl-sn-glycerol 3-phosphate (14-methyl-hexadecanoyl, anteiso-C17) + fa12coa,Anteiso-C17:0 CoA Anteisoheptadecanoyl-CoA => Coenzyme A + 1,2-dianteisoheptadecanoyl-sn-glycerol 3-phosphate (14-methyl-hexadecanoyl, anteiso-C17) in the cytosol. anteisoheptadecanoyl-1-acylglycerol-3-phosphate O-acyltransferase (EC 2.3.1.51), encoded by ERR2230112.contigs.RAST.CDS.1793. MetaNetX MNXR28671.
- CTP + proton + 1,2-dianteisoheptadecanoyl-sn-glycerol 3-phosphate (14-methyl-hexadecanoyl, anteiso-C17) => CDP-1,2-dianteisoheptadecanoylglycerol (14-methyl-hexadecanoyl, anteiso-C17) + Diphosphate in the cytosol. anteisoheptadecanoyl-phosphatidate cytidylyltransferase (EC 2.7.7.41), encoded by ERR2230112.contigs.RAST.CDS.1711. MetaNetX MNXR80502.
- CDP-1,2-dianteisoheptadecanoylglycerol (14-methyl-hexadecanoyl, anteiso-C17) + Glycerol 3-phosphate => CMP + proton + Phosphatidylglycerophosphate (14-methyl-hexadecanoyl, anteiso-C17) in the cytosol. anteisoheptadecanoyl-CDPdiacylglycerolsn-glycerol-3-phosphate 3-phosphatidyltransferase (EC 2.7.8.5), encoded by ERR2230112.contigs.RAST.CDS.1775 or ERR2230112.contigs.RAST.CDS.1752. MetaNetX MNXR28717.
- Water + Phosphatidylglycerophosphate (14-methyl-hexadecanoyl, anteiso-C17) => Phosphatidylglycerol (14-methyl-hexadecanoyl, anteiso-C17) + hydrogenphosphate in the cytosol. anteisoheptadecanoyl-Phosphatidylglycerophosphate phosphohydrolase (EC 3.1.3.27), no gene assigned. MetaNetX MNXR28723.
- CDP-1,2-dianteisoheptadecanoylglycerol (14-methyl-hexadecanoyl, anteiso-C17) + L-serine => CMP + proton + Phosphatidylserine (14-methyl-hexadecanoyl, anteiso-C17) in the cytosol. anteisoheptadecanoyl-CDPdiacylglycerol-serine O-phosphatidyltransferase (EC 2.7.8.8), no gene assigned. MetaNetX MNXR28684.
- proton + Phosphatidylserine (14-methyl-hexadecanoyl, anteiso-C17) => Carbon dioxide + Phosphatidylethanolamine (14-methyl-hexadecanoyl, anteiso-C17) in the cytosol. anteisoheptadecanoyl-phosphatidylserine decarboxylase (EC 4.1.1.65), no gene assigned. MetaNetX MNXR28690.
- Glycerol 3-phosphate + proton + fa1coa,Iso-C14:0 CoA Isotetradecanoyl-CoA => 1-isotetradecanoyl-sn-glycerol 3-phosphate (12-methyl-tridecanoyl, iso-C14) + Coenzyme A in the cytosol. isotetradecanoyl-glycerol-3-phosphate O-acyltransferase (EC 2.3.1.15), encoded by ERR2230112.contigs.RAST.CDS.1789 and ERR2230112.contigs.RAST.CDS.43. MetaNetX MNXR28664.
- 1-isotetradecanoyl-sn-glycerol 3-phosphate (12-methyl-tridecanoyl, iso-C14) + fa1coa,Iso-C14:0 CoA Isotetradecanoyl-CoA => Coenzyme A + proton + 1,2-diisotetradecanoyl-sn-glycerol 3-phosphate (12-methyl-tridecanoyl, iso-C14) in the cytosol. isotetradecanoyl-1-acylglycerol-3-phosphate O-acyltransferase (EC 2.3.1.51), encoded by ERR2230112.contigs.RAST.CDS.1793. MetaNetX MNXR28673.
- CTP + proton + 1,2-diisotetradecanoyl-sn-glycerol 3-phosphate (12-methyl-tridecanoyl, iso-C14) => CDP-1,2-diisotetradecanoylglycerol (12-methyl-tridecanoyl, iso-C14) + Diphosphate in the cytosol. isotetradecanoyl-phosphatidate cytidylyltransferase (EC 2.7.7.41), encoded by ERR2230112.contigs.RAST.CDS.1711. MetaNetX MNXR80503.
- CDP-1,2-diisotetradecanoylglycerol (12-methyl-tridecanoyl, iso-C14) + Glycerol 3-phosphate => CMP + proton + Phosphatidylglycerophosphate (12-methyltridecanoyl, iso-C14) in the cytosol. isotetradecanoyl-CDPdiacylglycerolsn-glycerol-3-phosphate 3-phosphatidyltransferase (EC 2.7.8.5), encoded by ERR2230112.contigs.RAST.CDS.1775 or ERR2230112.contigs.RAST.CDS.1752. MetaNetX MNXR28718.
- Glycerol 3-phosphate + proton + fa3coa,Iso-C15:0 CoA Isopentadecanoyl-CoA => 1-isopentadecanoyl-sn-glycerol 3-phosphate (13-methyl-tetradecanoyl, iso-C15) + Coenzyme A in the cytosol. isopentadecanoyl-glycerol-3-phosphate O-acyltransferase (EC 2.3.1.15), encoded by ERR2230112.contigs.RAST.CDS.1789 and ERR2230112.contigs.RAST.CDS.43. MetaNetX MNXR28665.
- 1-isopentadecanoyl-sn-glycerol 3-phosphate (13-methyl-tetradecanoyl, iso-C15) + fa3coa,Iso-C15:0 CoA Isopentadecanoyl-CoA => Coenzyme A + proton + 1,2-diisopentadecanoyl-sn-glycerol 3-phosphate (13-methyl-tetradecanoyl, iso-C15) in the cytosol. isopentadecanoyl-1-acylglycerol-3-phosphate O-acyltransferase (EC 2.3.1.51), encoded by ERR2230112.contigs.RAST.CDS.1793. MetaNetX MNXR28674.
- CTP + proton + 1,2-diisopentadecanoyl-sn-glycerol 3-phosphate (13-methyl-tetradecanoyl, iso-C15) => CDP-1,2-diisopentadecanoylglycerol (13-methyl-tetradecanoyl, iso-C15) + Diphosphate in the cytosol. isopentadecanoyl-phosphatidate cytidylyltransferase (EC 2.7.7.41), encoded by ERR2230112.contigs.RAST.CDS.1711. MetaNetX MNXR80504.
- CDP-1,2-diisopentadecanoylglycerol (13-methyl-tetradecanoyl, iso-C15) + Glycerol 3-phosphate => CMP + proton + Phosphatidylglycerophosphate (13-methyltetradecanoyl, iso-C15) in the cytosol. isopentadecanoyl-CDPdiacylglycerolsn-glycerol-3-phosphate 3-phosphatidyltransferase (EC 2.7.8.5), encoded by ERR2230112.contigs.RAST.CDS.1752 or ERR2230112.contigs.RAST.CDS.1775. MetaNetX MNXR28719.
- Glycerol 3-phosphate + proton + fa6coa,Iso-C16:0 CoA Isohexadecanoyl-CoA => 1-isohexadecanoyl-sn-glycerol 3-phosphate (14-methyl-pentadecanoyl, iso-C16) + Coenzyme A in the cytosol. isohexadecanoyl-glycerol-3-phosphate O-acyltransferase (EC 2.3.1.15), encoded by ERR2230112.contigs.RAST.CDS.43 and ERR2230112.contigs.RAST.CDS.1789. MetaNetX MNXR28667.
- 1-isohexadecanoyl-sn-glycerol 3-phosphate (14-methyl-pentadecanoyl, iso-C16) + fa6coa,Iso-C16:0 CoA Isohexadecanoyl-CoA => Coenzyme A + proton + 1,2-diisohexadecanoyl-sn-glycerol 3-phosphate (14-methyl-pentadecanoyl, iso-C16) in the cytosol. isohexadecanoyl-1-acylglycerol-3-phosphate O-acyltransferase (EC 2.3.1.51), encoded by ERR2230112.contigs.RAST.CDS.1793. MetaNetX MNXR28676.
- CTP + proton + 1,2-diisohexadecanoyl-sn-glycerol 3-phosphate (14-methyl-pentadecanoyl, iso-C16) => CDP-1,2-diisohexadecanoylglycerol (14-methyl-pentadecanoyl, iso-C16) + Diphosphate in the cytosol. isohexadecanoyl-phosphatidate cytidylyltransferase (EC 2.7.7.41), encoded by ERR2230112.contigs.RAST.CDS.1711. MetaNetX MNXR80506.
- CDP-1,2-diisohexadecanoylglycerol (14-methyl-pentadecanoyl, iso-C16) + Glycerol 3-phosphate => CMP + proton + Phosphatidylglycerophosphate (14-methylpentadecanoyl, iso-C16) in the cytosol. isohexadecanoyl-CDPdiacylglycerolsn-glycerol-3-phosphate 3-phosphatidyltransferase (EC 2.7.8.5), encoded by ERR2230112.contigs.RAST.CDS.1752 or ERR2230112.contigs.RAST.CDS.1775. MetaNetX MNXR28721.
- Glycerol 3-phosphate + fa11coa, Iso-C17:0 CoA Isoheptadecanoyl-CoA => 1-isoheptadecanoyl-sn-glycerol 3-phosphate (15-methyl-hexadecanoyl, iso-C17) + Coenzyme A in the cytosol. isoheptadecanoyl-glycerol-3-phosphate O-acyltransferase (EC 2.3.1.15), encoded by ERR2230112.contigs.RAST.CDS.1789 and ERR2230112.contigs.RAST.CDS.43. MetaNetX MNXR28662.
- 1-isoheptadecanoyl-sn-glycerol 3-phosphate (15-methyl-hexadecanoyl, iso-C17) + fa11coa, Iso-C17:0 CoA Isoheptadecanoyl-CoA => Coenzyme A + 1,2-diisoheptadecanoyl-sn-glycerol 3-phosphate (15-methyl-hexadecanoyl, iso-C17) in the cytosol. isoheptadecanoyl-1-acylglycerol-3-phosphate O-acyltransferase (EC 2.3.1.51), encoded by ERR2230112.contigs.RAST.CDS.1793. MetaNetX MNXR28672.
- CTP + proton + 1,2-diisoheptadecanoyl-sn-glycerol 3-phosphate (15-methyl-hexadecanoyl, iso-C17) => CDP-1,2-diisoheptadecanoylglycerol (15-methyl-hexadecanoyl, iso-C17) + Diphosphate in the cytosol. isoheptadecanoyl-phosphatidate cytidylyltransferase (EC 2.7.7.41), encoded by ERR2230112.contigs.RAST.CDS.1711. MetaNetX MNXR80501.
- CDP-1,2-diisoheptadecanoylglycerol (15-methyl-hexadecanoyl, iso-C17) + Glycerol 3-phosphate => CMP + proton + Phosphatidylglycerophosphate (15-methyl-hexadecanoyl, iso-C17) in the cytosol. isoheptadecanoyl-CDPdiacylglycerolsn-glycerol-3-phosphate 3-phosphatidyltransferase (EC 2.7.8.5), encoded by ERR2230112.contigs.RAST.CDS.1775 or ERR2230112.contigs.RAST.CDS.1752. MetaNetX MNXR28716.
- Water + Phosphatidylglycerophosphate (15-methyl-hexadecanoyl, iso-C17) => Phosphatidylglycerol (15-methyl-hexadecanoyl, iso-C17) + hydrogenphosphate in the cytosol. isoheptadecanoyl-Phosphatidylglycerophosphate phosphohydrolase (EC 3.1.3.27), no gene assigned. MetaNetX MNXR28722.
- CDP-1,2-diisoheptadecanoylglycerol (15-methyl-hexadecanoyl, iso-C17) + L-serine => CMP + proton + Phosphatidylserine (15-methyl-hexadecanoyl, iso-C17) in the cytosol. isoheptadecanoyl-CDPdiacylglycerol-serine O-phosphatidyltransferase (EC 2.7.8.8), no gene assigned. MetaNetX MNXR28683.
- proton + Phosphatidylserine (15-methyl-hexadecanoyl, iso-C17) => Carbon dioxide + Phosphatidylethanolamine (15-methyl-hexadecanoyl, iso-C17) in the cytosol. isoheptadecanoyl-phosphatidylserine decarboxylase (EC 4.1.1.65), no gene assigned. MetaNetX MNXR28689.
- CTP + Glycerol 3-phosphate + proton => CDPglycerol + Diphosphate in the cytosol. glycerol-3-phosphate cytidylyltransferase (EC 2.7.7.39), encoded by ERR2230112.contigs.RAST.CDS.1653. MetaNetX MNXR99874.
- Glycerol 3-phosphate + Nicotinamide adenine dinucleotide <=> Dihydroxyacetone phosphate + proton + Nicotinamide adenine dinucleotide - reduced in the cytosol. Glycerol-3-Phosphate Dehydrogenase (NAD) (EC 1.1.1.94), encoded by ERR2230112.contigs.RAST.CDS.1788. MetaNetX MNXR2438.
- Glycerol 3-phosphate + Nicotinamide adenine dinucleotide phosphate => Dihydroxyacetone phosphate + proton + Nicotinamide adenine dinucleotide phosphate - reduced in the cytosol. glycerol-3-phosphate dehydrogenase (NADP) (EC 1.1.1.94), encoded by ERR2230112.contigs.RAST.CDS.1788. Rhea 11099; KEGG R00844; MetaNetX MNXR99877.
- CDP-1,2-dioctadecanoylglycerol + L-serine => CMP + proton + phosphatidylserine (dioctadecanoyl, n-C18:0) in the cytosol. Phosphatidylserine syntase (n-C18:0) (EC 2.7.8.8), no gene assigned. MetaNetX MNXR69817.
- proton + phosphatidylserine (dioctadecanoyl, n-C18:0) => Carbon dioxide + phosphatidylethanolamine (dioctadecanoyl, n-C18:0) in the cytosol. Phosphatidylserine decarboxylase (n-C18:0) (EC 4.1.1.65), no gene assigned. MetaNetX MNXR69806.
- Acetyl-CoA + Water + 2,3,4,5-Tetrahydrodipicolinate <=> N Acetyl L 2 amino 6 oxopimelate + Coenzyme A in the cytosol. apolipoprotein N acyl transferase (EC 2.3.1.-), encoded by ERR2230112.contigs.RAST.CDS.269. MetaNetX MNXR7835.
- 1,2-Diacyl-sn-glycerol (didodecanoyl, n-C12:0) + ATP => ADP + proton + 1,2-didodecanoyl-sn-glycerol 3-phosphate in the cytosol. diacylglycerol kinase (n-C12:0) (EC 2.7.1.107), encoded by ERR2230112.contigs.RAST.CDS.1742. MetaNetX MNXR94179.
- 1,2-Diacyl-sn-glycerol (ditetradecanoyl, n-C14:0) + ATP => ADP + proton + 1,2-ditetradecanoyl-sn-glycerol 3-phosphate in the cytosol. diacylglycerol kinase (n-C14:0) (EC 2.7.1.107), encoded by ERR2230112.contigs.RAST.CDS.1742. MetaNetX MNXR94180.
- 1,2-Diacyl-sn-glycerol (ditetradec-7-enoyl, n-C14:1) + ATP => ADP + proton + 1,2-ditetradec-7-enoyl-sn-glycerol 3-phosphate in the cytosol. diacylglycerol kinase (n-C14:1) (EC 2.7.1.107), encoded by ERR2230112.contigs.RAST.CDS.1742. MetaNetX MNXR94181.
- 1,2-Diacyl-sn-glycerol (dihexadecanoyl, n-C16:0) + ATP => ADP + proton + 1,2-dihexadecanoyl-sn-glycerol 3-phosphate in the cytosol. diacylglycerol kinase (n-C16:0) (EC 2.7.1.107), encoded by ERR2230112.contigs.RAST.CDS.1742. MetaNetX MNXR82117.
- 1,2-Diacyl-sn-glycerol (dihexadec-9-enoyl, n-C16:1) + ATP => ADP + proton + 1,2-dihexadec-9-enoyl-sn-glycerol 3-phosphate in the cytosol. diacylglycerol kinase (n-C16:1) (EC 2.7.1.107), encoded by ERR2230112.contigs.RAST.CDS.1742. MetaNetX MNXR94182.
- 1,2-Diacyl-sn-glycerol (dioctadecanoyl, n-C18:0) + ATP => ADP + proton + 1,2-dioctadecanoyl-sn-glycerol 3-phosphate in the cytosol. diacylglycerol kinase (n-C18:0) (EC 2.7.1.107), encoded by ERR2230112.contigs.RAST.CDS.1742. MetaNetX MNXR94183.
- 1,2-Diacyl-sn-glycerol (dioctadec-11-enoyl, n-C18:1) + ATP => ADP + proton + 1,2-dioctadec-11-enoyl-sn-glycerol 3-phosphate in the cytosol. diacylglycerol kinase (n-C18:1) (EC 2.7.1.107), encoded by ERR2230112.contigs.RAST.CDS.1742. MetaNetX MNXR94184.
- 1,2-Dianteisoheptadecanoyl-sn-glycerol + ATP => ADP + proton + 1,2-dianteisoheptadecanoyl-sn-glycerol 3-phosphate (14-methyl-hexadecanoyl, anteiso-C17) in the cytosol. anteisoheptadecanoyl-Diacylglycerol kinase (EC 2.7.1.107), encoded by ERR2230112.contigs.RAST.CDS.1742. MetaNetX MNXR28711.
- 1,2-Dianteisopentadecanoyl-sn-glycerol + ATP => ADP + proton + 1,2-dianteisopentadecanoyl-sn-glycerol 3-phosphate (12-methyl-tetradecanoyl, anteiso-C15) in the cytosol. anteisopentadecanoyl-Diacylglycerol kinase (EC 2.7.1.107), encoded by ERR2230112.contigs.RAST.CDS.1742. MetaNetX MNXR28714.
- 1,2-Diisoheptadecanoyl-sn-glycerol + ATP => ADP + proton + 1,2-diisoheptadecanoyl-sn-glycerol 3-phosphate (15-methyl-hexadecanoyl, iso-C17) in the cytosol. isoheptadecanoyl-Diacylglycerol kinase (EC 2.7.1.107), encoded by ERR2230112.contigs.RAST.CDS.1742. MetaNetX MNXR28710.
- 1,2-Diisohexadecanoyl-sn-glycerol + ATP => ADP + proton + 1,2-diisohexadecanoyl-sn-glycerol 3-phosphate (14-methyl-pentadecanoyl, iso-C16) in the cytosol. isohexadecanoyl-Diacylglycerol kinase (EC 2.7.1.107), encoded by ERR2230112.contigs.RAST.CDS.1742. MetaNetX MNXR28715.
- 1,2-Diisopentadecanoyl-sn-glycerol + ATP => ADP + proton + 1,2-diisopentadecanoyl-sn-glycerol 3-phosphate (13-methyl-tetradecanoyl, iso-C15) in the cytosol. isopentadecanoyl-Diacylglycerol kinase (EC 2.7.1.107), encoded by ERR2230112.contigs.RAST.CDS.1742. MetaNetX MNXR28713.
- 1,2-Diisotetradecanoyl-sn-glycerol + ATP => ADP + proton + 1,2-diisotetradecanoyl-sn-glycerol 3-phosphate (12-methyl-tridecanoyl, iso-C14) in the cytosol. isotetradecanoyl-Diacylglycerol kinase (EC 2.7.1.107), encoded by ERR2230112.contigs.RAST.CDS.1742. MetaNetX MNXR28712.

Subsystem: Glycerophospholipid metabolism